Metabolic network rhea_MYCBP of Mycobacterium bovis (strain BCG / Pasteur 1173P2): one group of reactions.

- NAD(+) diphosphatase: NADH + H2O <=> AMP + 2 H(+) + reduced beta-nicotinamide D-ribonucleotide [generic compartment 1]. Genes: BCG_3224c
- NAD(+) diphosphatase: NAD(+) + H2O <=> AMP + 2 H(+) + beta-nicotinamide D-ribonucleotide [generic compartment 1]. Genes: BCG_3224c
- phosphoribosyl-ATP diphosphatase: diphosphate + H(+) + 1-(5-phospho-beta-D-ribosyl)-5'-AMP <=> 1-(5-phospho-beta-D-ribosyl)-ATP + H2O [generic compartment 1]. Genes: BCG_2139c
- ADP + H(+) + phosphate <=> ATP + H2O [generic compartment 1]. Genes: BCG_2615c
- acylphosphatase: an acyl phosphate + H2O <=> a carboxylate + phosphate [generic compartment 1]. Genes: BCG_2944c
- CDP-diacylglycerol diphosphatase: CMP + a 1,2-diacyl-sn-glycero-3-phosphate <=> a CDP-1,2-diacyl-sn-glycerol + H2O [generic compartment 1]. Genes: BCG_2305
- nucleotide diphosphatase: diphosphate + a ribonucleoside 5'-phosphate <=> a ribonucleoside 5'-triphosphate + H2O [generic compartment 1]. Genes: BCG_3311
- nucleotide diphosphatase: diphosphate + a 2'-deoxyribonucleoside 5'-phosphate <=> a 2'-deoxyribonucleoside 5'-triphosphate + H2O [generic compartment 1]. Genes: BCG_3311
- elongation factor 4: GDP + H(+) + phosphate <=> GTP + H2O [generic compartment 1]. Genes: BCG_2420c
- undecaprenyl-diphosphate phosphatase: di-trans,octa-cis-undecaprenyl diphosphate + H2O <=> di-trans,octa-cis-undecaprenyl phosphate + H(+) + phosphate [generic compartment 1]. Genes: BCG_2153c
- dUTP diphosphatase: diphosphate + H(+) + dUMP <=> dUTP + H2O [generic compartment 1]. Genes: BCG_2710c

Group: Hydrolases: acting on acid anhydrides (EC 3.6)
